1,6-anhydro-N-acetylmuramate degradation in Paracidovorax valerianellae

Class: Amino-sugar metabolism. Proteins placed by automatic annotation (unreviewed entries).

Member: anhydro-N-acetylmuramic acid kinase (EC 2.7.1.170). Genes: anmK (SAMN05192589_11429, A0A1G7BEL4)
  1,6-anhydro-N-acetyl-beta-muramate + ATP + H2O = N-acetyl-D-muramate 6-phosphate + ADP + H(+) [RHEA:24952]
